# Do017846.1 targets (part 2 of 2)

Organism: Dichanthelium oligosanthes
Source: PlantRegMap
Method: promoter scan with the factor's binding motif, no further support

Genes with the motif in their promoter, continued:
Do010621.1, Do026436.1, Do014576.1, Do023311.1, Do019271.1, Do001154.1, Do026258.1, Do017055.1, Do028984.1, Do021063.1, Do023803.1, Do009927.1, Do002904.1, Do025186.1, Do029369.1, Do002106.1, Do027523.1, Do029760.1, Do028231.1, Do000223.1, Do023062.1, Do011237.1, Do004474.1, Do000881.1, Do022638.1,
Do011734.1, Do005313.1, Do005264.1, Do028121.1, Do014433.1, Do018918.1, Do025330.1, Do021592.1, Do024949.1, Do008903.1, Do002653.1, Do022771.1, Do014045.1, Do021596.1, Do004873.1, Do008893.1, Do007996.1, Do004739.1, Do029435.1, Do026034.1, Do008938.1, Do017890.1, Do029057.1, Do023793.1, Do008554.1,
Do009989.1, Do010183.1, Do008954.1, Do006979.1, Do012788.1, Do013221.1, Do006576.1, Do001456.1, Do014571.1, Do025153.1, Do004068.1, Do002541.1, Do001303.1, Do006670.1, Do021093.1, Do016556.1, Do009660.1, Do011377.1, Do016104.1, Do004770.1, Do016203.1, Do004963.1, Do001219.1, Do005451.1, Do017531.1,
Do016457.1, Do027920.1, Do003717.1, Do020037.1, Do010028.1, Do019272.1, Do005442.1, Do002638.1, Do002920.1, Do021144.1, Do005303.1, Do018075.1, Do020388.1, Do000952.1, Do003478.1, Do008042.1, Do010678.1, Do010804.1, Do021972.1, Do017265.1, Do008309.1, Do017252.1, Do025610.1, Do004545.1, Do011776.1,
Do016390.1, Do010765.1, Do021198.1, Do002827.1, Do029890.1, Do003710.1, Do006338.1, Do023930.1, Do025828.1, Do018731.1, Do005010.1, Do010436.1, Do025336.1, Do014943.1, Do024013.1, Do019992.1, Do025615.1, Do023425.1, Do010533.1, Do026029.1, Do015380.1, Do025682.1, Do006818.1, Do012590.1, Do001534.1,
Do016866.1, Do000286.1, Do015690.1, Do028909.1, Do001056.1, Do020084.1, Do002369.1, Do013936.1, Do017489.1, Do005760.1, Do019830.1, Do025060.1, Do013458.1, Do022562.1, Do010982.1, Do000137.1, Do009640.1, Do029043.1, Do019399.1, Do026004.1, Do029395.1, Do017925.1, Do011233.1, Do016329.1, Do001561.1,
Do025768.1, Do004595.1, Do028549.1, Do022363.1, Do006628.1, Do029778.1, Do009826.1, Do010318.1, Do009294.1, Do018488.1, Do012234.1, Do024180.1, Do013290.1, Do017604.1, Do001507.1, Do020612.1, Do009075.1, Do005677.1, Do029179.1, Do009742.1, Do025915.1, Do010826.1, Do006251.1, Do024636.1, Do016823.1,
Do011324.1, Do022454.1, Do007091.1, Do007998.1, Do020491.1, Do003852.1, Do002617.1, Do012880.1, Do019069.1, Do027880.1, Do018154.1, Do028915.1, Do025091.1, Do005173.1, Do016382.1, Do008776.1, Do022423.1, Do013587.1, Do004850.1, Do022190.1, Do001641.1, Do022830.1, Do006010.1, Do018923.1, Do018369.1,
Do003393.1, Do027977.1, Do024258.1, Do021865.1, Do001374.1, Do016763.1, Do002228.1, Do009950.1, Do007966.1, Do013003.1, Do008482.1, Do028922.1, Do014719.1, Do008385.1, Do015757.1, Do026336.1, Do020114.1, Do022585.1, Do027578.1, Do017867.1, Do008090.1, Do021340.1, Do009030.1, Do021030.1, Do022560.1,
Do008964.1, Do021029.1, Do027013.1, Do012810.1, Do011957.1, Do015671.1, Do016496.1, Do030126.1, Do003080.1, Do015930.1, Do001533.1, Do015968.1, Do013901.1, Do026657.1, Do009211.1, Do015040.1, Do008085.1, Do001726.1, Do007652.1, Do026893.1, Do021655.1, Do004150.1, Do026185.1, Do006658.1, Do029143.1,
Do017698.1, Do025528.1, Do020140.1, Do002782.1, Do028580.1, Do007394.1, Do009493.1, Do012864.1, Do020007.1, Do021347.1, Do023279.1, Do009703.1, Do024797.1, Do014826.1, Do024507.1, Do021002.1, Do018168.1, Do025780.1, Do023717.1, Do026035.1, Do028946.1, Do024390.1, Do004179.1, Do026070.1, Do000290.1,
Do028238.1, Do015230.1, Do002839.1, Do015296.1, Do019708.1, Do006026.1, Do008061.1, Do019178.1, Do003637.1, Do017899.1, Do024780.1, Do011514.1, Do001389.1, Do011936.1, Do022729.1, Do014116.1, Do007682.1, Do019321.1, Do005374.1, Do024237.1, Do000399.1, Do011336.1, Do013375.1, Do001074.1, Do015393.1,
Do018633.1, Do025031.1, Do026841.1, Do014370.1, Do024861.1, Do008355.1, Do002218.1, Do006723.1, Do014673.1, Do014394.1, Do011234.1, Do022892.1, Do003984.1, Do021409.1, Do022817.1, Do011247.1, Do001711.1, Do016997.1, Do008310.1, Do001311.1, Do009563.1, Do006642.1, Do001204.1, Do016809.1, Do029657.1,
Do011621.1, Do002984.1, Do023407.1, Do026752.1, Do022086.1, Do013590.1, Do009120.1, Do019049.1, Do021547.1, Do026016.1, Do007355.1, Do015397.1, Do002823.1, Do007340.1, Do000188.1, Do011123.1, Do003648.1, Do017944.1, Do023466.1, Do018092.1, Do025467.1, Do008135.1, Do024613.1, Do016911.1, Do015768.1,
Do011542.1, Do015042.1, Do023025.1, Do004460.1, Do021989.1, Do012897.1, Do023677.1, Do018680.1, Do004934.1, Do019267.1, Do028952.1, Do019015.1, Do020832.1, Do000967.1, Do009354.1, Do017875.1, Do013604.1, Do018861.1, Do005789.1, Do010770.1, Do004066.1, Do029403.1, Do024190.1, Do014081.1, Do019680.1,
Do002352.1, Do020430.1, Do007841.1, Do010869.1, Do013994.1, Do011937.1, Do021391.1, Do029707.1, Do022766.1, Do002929.1, Do010361.1, Do022263.1, Do020173.1, Do024461.1, Do022637.1, Do002750.1, Do008517.1, Do008800.1, Do015330.1, Do023257.1, Do012892.1, Do020523.1, Do003409.1, Do018684.1, Do004339.1,
Do029561.1, Do011464.1, Do006814.1, Do021260.1, Do029408.1, Do011004.1, Do001169.1, Do025064.1, Do014897.1, Do016341.1, Do000393.1, Do004802.1, Do007547.1, Do028038.1, Do021357.1, Do022468.1, Do014234.1, Do016157.1, Do018571.1, Do016509.1, Do017995.1, Do024313.1, Do024093.1, Do016470.1, Do024285.1,
Do026529.1, Do006565.1, Do021435.1, Do000011.1, Do002281.1, Do028064.1, Do017198.1, Do000332.1, Do012504.1, Do020222.1, Do028520.1, Do002804.1, Do015363.1, Do013858.1, Do029189.1, Do012927.1, Do029299.1, Do013086.1, Do029009.1, Do006635.1, Do014247.1, Do022073.1, Do004818.1, Do008130.1, Do015443.1,
Do022104.1, Do023708.1, Do019493.1, Do013302.1, Do014649.1, Do021173.1, Do027547.1, Do009802.1, Do002279.1, Do014407.1, Do027266.1, Do012553.1, Do009253.1, Do021212.1, Do013230.1, Do021458.1, Do013465.1, Do016252.1, Do021499.1, Do020584.1, Do006177.1, Do023917.1, Do019683.1, Do001072.1, Do026252.1,
Do017147.1, Do019483.1, Do006038.1, Do020687.1, Do022058.1, Do011445.1, Do018188.1, Do007422.1, Do002479.1, Do007890.1, Do025562.1, Do026420.1, Do015288.1, Do009379.1, Do023940.1, Do005943.1, Do005746.1, Do021234.1, Do002357.1, Do011529.1, Do018065.1, Do011634.1, Do019515.1, Do028769.1, Do021271.1,
Do024292.1, Do017171.1, Do019664.1, Do011742.1, Do022876.1, Do023151.1, Do019166.1, Do022110.1, Do020775.1, Do016607.1, Do012352.1, Do017674.1, Do018180.1, Do021728.1, Do014183.1, Do015902.1, Do020258.1, Do021020.1, Do011463.1, Do028897.1, Do004836.1, Do029681.1, Do020264.1, Do000304.1, Do028364.1,
Do015457.1, Do026514.1, Do020122.1, Do017593.1, Do019450.1, Do003936.1, Do000887.1, Do012430.1, Do007561.1, Do000183.1, Do017178.1, Do013185.1, Do001265.1, Do021646.1, Do020370.1, Do008702.1, Do017315.1, Do024923.1, Do012432.1, Do003130.1, Do011351.1, Do005428.1, Do027235.1, Do002407.1, Do019322.1,
Do008811.1, Do007244.1, Do025826.1, Do013562.1, Do005082.1, Do007097.1, Do006029.1, Do016679.1, Do025243.1, Do024577.1, Do008527.1, Do024203.1, Do009813.1, Do010755.1, Do012153.1, Do007161.1, Do025426.1, Do008421.1, Do006849.1, Do023318.1, Do006688.1, Do013380.1, Do022931.1, Do019017.1, Do023727.1,
Do002051.1, Do001825.1, Do021325.1, Do025538.1, Do014104.1, Do029282.1, Do011979.1, Do000313.1, Do012030.1, Do018015.1, Do017113.1, Do026433.1, Do022767.1, Do026512.1, Do005352.1, Do011160.1, Do020055.1, Do023905.1, Do014596.1, Do007332.1, Do014481.1, Do005332.1, Do008506.1, Do016739.1, Do015096.1,
Do026328.1, Do024672.1, Do016987.1, Do018130.1, Do013730.1, Do026610.1, Do027942.1, Do009872.1, Do011239.1, Do016402.1, Do015748.1, Do006929.1, Do019044.1, Do002064.1, Do027795.1, Do008873.1, Do006641.1, Do016876.1, Do010504.1, Do021784.1, Do028090.1, Do018616.1, Do025447.1, Do013163.1, Do016857.1,
Do011894.1, Do027690.1, Do002133.1, Do009182.1, Do023011.1, Do000034.1, Do016349.1, Do002524.1, Do012322.1, Do014031.1, Do004527.1, Do007102.1, Do020752.1, Do018737.1, Do011586.1, Do014861.1, Do010315.1, Do007616.1, Do028809.1, Do002542.1, Do018462.1, Do004465.1, Do010264.1, Do006142.1, Do016596.1,
Do020698.1, Do000717.1, Do015240.1, Do021630.1, Do027045.1, Do002404.1, Do007110.1, Do003316.1, Do014161.1, Do007580.1, Do020534.1, Do022914.1, Do020732.1, Do010534.1, Do021707.1, Do014169.1, Do020287.1, Do002356.1, Do018875.1, Do000934.1, Do015515.1, Do012759.1, Do021966.1, Do006112.1, Do018234.1,
Do025850.1, Do020784.1, Do023250.1, Do021204.1, Do010325.1, Do012202.1, Do004472.1, Do023665.1, Do007844.1, Do015868.1, Do010204.1, Do007076.1, Do021599.1, Do014243.1, Do015225.1, Do015644.1, Do019392.1, Do029259.1, Do029894.1, Do013273.1, Do027712.1, Do016526.1, Do000345.1, Do006048.1, Do021579.1,
Do026687.1, Do008115.1, Do003202.1, Do002553.1, Do011589.1, Do008772.1, Do014150.1, Do010174.1, Do013405.1, Do016369.1, Do027229.1, Do011465.1, Do028842.1, Do029362.1, Do012642.1, Do023226.1, Do028700.1, Do019452.1, Do005013.1, Do005000.1, Do002402.1, Do022691.1, Do019736.1, Do015795.1, Do029359.1,
Do015553.1, Do024328.1, Do011371.1, Do010320.1, Do027336.1, Do001972.1, Do028426.1, Do002847.1, Do020154.1, Do012804.1, Do004761.1, Do015656.1, Do009340.1, Do006468.1, Do015360.1, Do020514.1, Do023967.1, Do008109.1, Do015704.1, Do028124.1, Do001454.1, Do023399.1, Do012948.1, Do003407.1, Do014268.1,
Do022095.1, Do022648.1, Do026231.1, Do018052.1, Do017659.1, Do007718.1, Do013146.1, Do020359.1, Do010522.1, Do028629.1, Do015147.1, Do013444.1, Do024256.1, Do004412.1, Do008694.1, Do021977.1, Do008832.1, Do004979.1, Do013019.1, Do007180.1, Do002080.1, Do022118.1, Do008103.1, Do022280.1, Do001121.1,
Do018647.1, Do021811.1, Do007183.1, Do009772.1, Do010585.1, Do015772.1, Do010564.1, Do017557.1, Do005952.1, Do004220.1, Do006431.1, Do025299.1, Do010447.1, Do011080.1, Do020564.1, Do012380.1, Do007908.1, Do027157.1, Do003616.1, Do008547.1, Do003205.1, Do018490.1, Do011318.1, Do000675.1, Do013759.1,
Do001084.1, Do020229.1, Do020295.1, Do027422.1, Do022321.1, Do013944.1, Do018473.1, Do010257.1, Do012363.1, Do029422.1, Do018247.1, Do019999.1, Do016180.1, Do026810.1, Do003423.1, Do011688.1, Do020214.1, Do002029.1, Do026584.1, Do008546.1, Do010855.1, Do012412.1, Do011756.1, Do010017.1, Do014825.1,
Do023184.1, Do027520.1, Do011622.1, Do001201.1, Do001312.1, Do013253.1, Do002639.1, Do008894.1, Do025506.1, Do004940.1, Do009977.1, Do016504.1, Do020883.1, Do023949.1, Do015464.1, Do014028.1, Do006674.1, Do019818.1, Do022658.1, Do011795.1, Do014538.1, Do003889.1, Do024488.1, Do027769.1, Do025292.1,
Do020113.1, Do010231.1, Do008151.1, Do014925.1, Do022421.1, Do002832.1, Do012869.1, Do003761.1, Do022442.1, Do021382.1, Do017201.1, Do024367.1, Do014146.1, Do015698.1, Do018540.1, Do015143.1, Do009654.1, Do006530.1, Do008475.1, Do010654.1, Do023838.1, Do013892.1, Do011533.1, Do006035.1, Do026305.1,
Do024605.1, Do007732.1, Do029575.1, Do009510.1, Do029439.1, Do023069.1, Do015359.1, Do025791.1, Do001185.1, Do015507.1, Do011902.1, Do022653.1, Do001222.1, Do009794.1, Do007485.1, Do004061.1, Do019146.1, Do018766.1, Do028735.1, Do004690.1, Do009495.1, Do028730.1, Do001538.1, Do024748.1, Do014207.1,
Do019652.1, Do008958.1, Do011320.1, Do006532.1, Do020160.1, Do019829.1, Do010833.1, Do017552.1, Do021964.1, Do017049.1, Do004108.1, Do009768.1, Do019028.1, Do007963.1, Do021427.1, Do028539.1, Do003355.1, Do016056.1, Do004236.1, Do020033.1, Do022971.1, Do007689.1, Do004988.1, Do013597.1, Do029950.1,
Do015394.1, Do011054.1, Do012954.1, Do019101.1, Do005140.1, Do000949.1, Do015970.1, Do009378.1, Do006824.1, Do019978.1, Do009225.1, Do011009.1, Do005159.1, Do009819.1, Do003950.1, Do022692.1, Do001823.1, Do003747.1, Do016793.1, Do009991.1, Do022627.1, Do029899.1, Do010458.1, Do024779.1, Do022369.1,
Do000295.1, Do003278.1, Do024201.1, Do023762.1, Do028571.1, Do023451.1, Do021553.1, Do015348.1, Do003277.1, Do011480.1, Do010639.1, Do015834.1, Do006726.1, Do009873.1, Do017555.1, Do019584.1, Do017786.1, Do023658.1, Do012120.1, Do010915.1, Do015736.1, Do006410.1, Do012308.1, Do007135.1, Do012398.1,
Do029409.1, Do000918.1, Do006759.1, Do005176.1, Do025554.1, Do027315.1, Do010470.1, Do024776.1, Do013277.1, Do011181.1, Do028626.1, Do006648.1, Do015896.1, Do012408.1, Do021315.1, Do010791.1, Do013966.1, Do025222.1, Do029677.1, Do006969.1, Do014303.1, Do007721.1, Do020071.1, Do022322.1, Do019224.1,
Do005947.1, Do029071.1, Do026001.1, Do005402.1, Do007918.1, Do005245.1, Do020409.1, Do001738.1, Do008781.1, Do016116.1, Do014805.1, Do018665.1, Do022762.1, Do024417.1, Do021434.1, Do019002.1, Do011958.1, Do009748.1, Do011899.1, Do004743.1, Do014411.1, Do007640.1, Do026734.1, Do023969.1, Do027364.1,
Do004949.1, Do002546.1, Do002683.1, Do008836.1, Do014601.1, Do010799.1, Do014214.1, Do004993.1, Do028506.1, Do014610.1, Do016293.1, Do012798.1, Do001009.1, Do010776.1, Do000302.1, Do022675.1, Do021140.1, Do001879.1, Do024186.1, Do029195.1, Do011972.1, Do002935.1, Do001537.1, Do020979.1, Do020921.1,
Do023433.1, Do004446.1, Do006138.1, Do026223.1, Do005123.1, Do025646.1, Do023497.1, Do024596.1, Do019772.1, Do005713.1, Do013987.1, Do004565.1, Do026084.1, Do011999.1, Do020433.1, Do018889.1, Do029078.1, Do001469.1, Do026892.1, Do026578.1, Do020306.1, Do002073.1, Do012894.1, Do018239.1, Do019921.1,
Do005278.1, Do023345.1, Do029548.1, Do008709.1, Do015876.1, Do002742.1, Do016387.1, Do009109.1, Do011387.1, Do018399.1, Do025328.1, Do006938.1, Do017115.1, Do019277.1, Do016941.1, Do005568.1, Do029291.1, Do005925.1, Do014138.1, Do009948.1, Do005888.1, Do013481.1, Do026567.1, Do008360.1, Do005827.1,
Do022396.1, Do000746.1, Do017791.1, Do029852.1, Do003830.1, Do013281.1, Do010216.1, Do027931.1, Do022899.1, Do005077.1, Do020506.1, Do022465.1, Do028379.1, Do002954.1, Do027989.1, Do028429.1, Do013442.1, Do024688.1, Do006551.1, Do018475.1, Do021373.1, Do003453.1, Do006933.1, Do002417.1, Do015943.1,
Do005169.1, Do009677.1, Do006422.1, Do014891.1, Do027293.1, Do004110.1, Do011228.1, Do003831.1, Do025986.1, Do014187.1, Do027577.1, Do025116.1, Do026685.1, Do005848.1, Do029345.1, Do029063.1, Do017539.1, Do029386.1, Do027918.1, Do001486.1, Do021493.1, Do020739.1, Do009133.1, Do007529.1, Do010192.1,
Do024075.1, Do022515.1, Do024830.1, Do027044.1, Do019740.1, Do013261.1, Do020567.1, Do011246.1, Do014792.1, Do025349.1, Do020275.1, Do007133.1, Do016927.1, Do003282.1, Do013949.1, Do004074.1, Do019459.1, Do025751.1, Do002581.1, Do007371.1, Do002997.1, Do014156.1, Do023209.1, Do012403.1, Do002605.1,
Do013508.1, Do007121.1, Do018246.1, Do008265.1, Do013764.1, Do023469.1, Do009039.1, Do015818.1, Do018506.1, Do019804.1, Do013473.1, Do009688.1, Do019292.1, Do009879.1, Do018557.1, Do004411.1, Do008082.1, Do019230.1, Do010071.1, Do011773.1, Do003402.1, Do017013.1, Do019301.1, Do008563.1, Do015150.1,
Do015608.1, Do000439.1, Do009474.1, Do028609.1, Do025220.1, Do004786.1, Do002922.1, Do014672.1, Do028004.1, Do005861.1, Do014909.1, Do017377.1, Do012494.1, Do025089.1, Do029003.1, Do013599.1, Do023479.1, Do015699.1, Do023150.1, Do002550.1, Do000735.1, Do021016.1, Do025728.1, Do006729.1, Do028036.1,
Do015185.1, Do013983.1, Do002994.1, Do021576.1, Do002079.1, Do002934.1, Do023050.1, Do010939.1, Do017152.1, Do004715.1, Do025818.1, Do021652.1, Do026288.1, Do011725.1, Do029993.1, Do002604.1, Do020882.1, Do027162.1, Do023669.1, Do011758.1, Do022107.1, Do022957.1, Do026595.1, Do002560.1, Do001797.1,
Do026912.1, Do004348.1, Do006758.1, Do001003.1, Do007346.1, Do023342.1, Do012863.1, Do012373.1, Do024968.1, Do017528.1, Do000129.1, Do018555.1, Do015839.1, Do006212.1, Do018739.1, Do025387.1, Do016971.1, Do001220.1, Do017244.1, Do028875.1, Do021054.1, Do023907.1, Do026314.1, Do018308.1, Do010261.1,
Do023447.1, Do011782.1, Do010936.1, Do027377.1, Do005523.1, Do018172.1, Do023920.1, Do016658.1, Do029868.1, Do012413.1, Do016524.1, Do003477.1, Do006001.1, Do010557.1, Do029419.1, Do001145.1, Do002698.1, Do009669.1, Do002972.1, Do012112.1, Do009924.1, Do016015.1, Do005483.1, Do021379.1, Do012933.1,
Do016481.1, Do025604.1, Do026925.1, Do023177.1, Do001544.1, Do024957.1, Do002511.1, Do027684.1, Do020652.1, Do025893.1, Do007458.1, Do011530.1, Do004476.1, Do019602.1, Do000716.1, Do029892.1, Do003715.1, Do005446.1, Do006944.1, Do007132.1, Do003058.1, Do003798.1, Do009357.1, Do015859.1, Do022412.1,
Do010625.1, Do022726.1, Do001899.1, Do024821.1, Do026097.1, Do015592.1, Do021208.1, Do010784.1, Do026588.1, Do005492.1, Do011708.1, Do013314.1, Do023695.1, Do026113.1, Do027091.1, Do005878.1, Do007983.1, Do004955.1, Do020377.1, Do006471.1, Do001052.1, Do008101.1, Do011350.1, Do009964.1, Do015635.1,
Do009958.1, Do005893.1, Do023661.1, Do006646.1, Do000443.1, Do007992.1, Do027071.1, Do023615.1, Do029301.1, Do023772.1, Do025147.1, Do023765.1, Do029125.1, Do017058.1, Do023718.1, Do003517.1, Do018477.1, Do005213.1, Do012448.1, Do024901.1, Do005683.1, Do004397.1, Do005174.1, Do012532.1, Do000576.1,
Do004589.1, Do020930.1, Do004780.1, Do024750.1, Do009798.1, Do005971.1, Do022332.1, Do013447.1, Do023601.1, Do007591.1, Do016441.1, Do007401.1, Do005680.1, Do015035.1, Do027126.1, Do006242.1, Do017203.1, Do001090.1, Do009567.1, Do014172.1, Do013036.1, Do022472.1, Do009550.1, Do007155.1, Do000006.1,
Do025687.1, Do017736.1, Do021505.1, Do013172.1, Do011359.1, Do003734.1, Do009287.1, Do007532.1, Do017620.1, Do013300.1, Do029154.1, Do009366.1, Do015208.1, Do011104.1, Do017551.1, Do003668.1, Do020190.1, Do002825.1, Do025479.1, Do024386.1, Do022210.1, Do004047.1, Do010985.1, Do027895.1, Do003722.1,
Do019712.1, Do018897.1, Do029107.1, Do016028.1, Do024167.1, Do020149.1, Do017359.1, Do024227.1, Do024166.1, Do005883.1, Do005901.1, Do000111.1, Do000728.1, Do018227.1, Do017307.1, Do019114.1, Do002927.1, Do026376.1, Do016186.1, Do002715.1, Do025837.1, Do019585.1, Do023904.1, Do026710.1, Do020960.1,
Do006458.1, Do021481.1, Do008959.1, Do009385.1, Do008039.1, Do019625.1, Do013317.1, Do009990.1, Do024530.1, Do010015.1, Do014130.1, Do017097.1, Do012309.1, Do029052.1, Do001171.1, Do018496.1, Do018531.1, Do003121.1, Do025790.1, Do003216.1, Do018675.1, Do025200.1, Do013363.1, Do000680.1, Do022731.1,
Do013319.1, Do014406.1, Do024815.1, Do027884.1, Do019279.1, Do022590.1, Do010689.1, Do001164.1, Do025715.1, Do006003.1, Do027622.1, Do004685.1, Do016717.1, Do004124.1, Do028605.1, Do007496.1, Do025980.1, Do023368.1, Do010446.1, Do003334.1, Do018040.1, Do003035.1, Do004454.1, Do029638.1, Do001289.1,
Do013809.1, Do001530.1, Do020671.1, Do020964.1, Do019053.1, Do001274.1, Do022677.1, Do006851.1, Do002678.1, Do023646.1, Do029747.1, Do000026.1, Do016444.1, Do027306.1, Do029011.1, Do014612.1, Do019274.1, Do010173.1, Do007488.1, Do025630.1, Do007003.1, Do011232.1, Do021431.1, Do014325.1, Do013119.1,
Do008970.1, Do011025.1, Do030057.1, Do027754.1, Do025420.1, Do004594.1, Do012924.1, Do028454.1, Do023500.1, Do028118.1, Do024897.1, Do024045.1, Do025788.1, Do029158.1, Do027761.1, Do015119.1, Do004748.1, Do015414.1, Do002741.1, Do015234.1, Do014769.1, Do011560.1, Do026859.1, Do025598.1, Do003709.1,
Do021308.1, Do012259.1, Do007955.1, Do015270.1, Do009613.1, Do010220.1, Do011652.1, Do002616.1, Do014964.1, Do008381.1, Do025141.1, Do013900.1, Do022764.1, Do016288.1, Do009704.1, Do005953.1, Do012900.1, Do019744.1, Do013520.1, Do017970.1, Do020615.1, Do026757.1, Do003309.1, Do005060.1, Do026770.1,
Do022134.1, Do018097.1, Do014643.1, Do008384.1, Do003917.1, Do000059.1, Do018432.1, Do008578.1, Do019514.1, Do013174.1, Do014874.1, Do006750.1, Do005934.1, Do002031.1, Do002108.1, Do003065.1, Do020943.1, Do023338.1, Do015810.1, Do024768.1, Do003413.1, Do023435.1, Do002621.1, Do001895.1, Do013888.1,
Do016231.1, Do003192.1, Do023196.1, Do012299.1, Do022715.1, Do003386.1, Do027388.1, Do015693.1, Do028488.1, Do000988.1, Do017541.1, Do029923.1, Do018125.1, Do023477.1, Do024210.1, Do017287.1, Do027954.1, Do023081.1, Do027832.1, Do013669.1, Do021979.1, Do015991.1, Do013231.1, Do002853.1, Do026656.1,
Do021929.1, Do016309.1, Do005896.1, Do028656.1, Do015844.1, Do008287.1, Do020344.1, Do003955.1, Do029976.1, Do023737.1, Do027692.1, Do012269.1, Do017923.1, Do002174.1, Do024699.1, Do028958.1, Do020688.1, Do017206.1, Do015543.1, Do001140.1, Do010411.1, Do017462.1, Do023448.1, Do012501.1, Do021894.1,
Do005543.1, Do001325.1, Do006345.1, Do012694.1, Do009293.1, Do003536.1, Do010404.1, Do019908.1, Do021466.1, Do021237.1, Do018469.1, Do026220.1, Do027397.1, Do019700.1, Do002953.1, Do017003.1, Do019290.1, Do021231.1, Do002840.1, Do004895.1, Do029578.1, Do008002.1, Do017878.1, Do004105.1, Do018178.1,
Do016217.1, Do023861.1, Do002543.1, Do018639.1, Do028219.1, Do019727.1, Do019339.1, Do011182.1, Do029476.1, Do001195.1, Do013468.1, Do028332.1, Do002136.1, Do008607.1, Do023421.1, Do017394.1, Do004039.1, Do004027.1, Do006607.1, Do009771.1, Do003460.1, Do023003.1, Do012502.1, Do016622.1, Do016156.1,
Do024853.1, Do014738.1, Do014556.1, Do013393.1, Do003218.1, Do015510.1, Do000352.1, Do018163.1, Do000058.1, Do021041.1, Do002658.1, Do023752.1, Do024121.1, Do001226.1, Do016327.1, Do022224.1, Do020473.1, Do029323.1, Do020153.1, Do007889.1, Do015247.1, Do003160.1, Do011804.1, Do025378.1, Do019034.1,
Do022511.1, Do024713.1, Do024778.1, Do018315.1, Do004030.1, Do025290.1, Do004225.1, Do023621.1, Do018218.1, Do000719.1, Do002822.1, Do008335.1, Do022578.1, Do007836.1, Do006340.1, Do017585.1, Do029855.1, Do017853.1, Do026836.1, Do006618.1, Do028621.1, Do001799.1, Do023853.1, Do004032.1, Do000608.1,
Do018649.1, Do013158.1, Do016508.1, Do025072.1, Do005726.1, Do011026.1, Do000326.1, Do022014.1, Do010612.1, Do022358.1, Do025301.1, Do004344.1, Do017006.1, Do010197.1, Do001082.1, Do007645.1, Do016896.1, Do018138.1, Do021438.1, Do012081.1, Do024433.1, Do018747.1, Do029679.1, Do007234.1, Do021672.1,
Do010379.1, Do014810.1, Do012712.1, Do017797.1, Do028111.1, Do006118.1, Do006823.1, Do007289.1, Do014013.1, Do021274.1, Do020729.1, Do013593.1, Do003259.1, Do023118.1, Do022987.1, Do013085.1, Do006841.1, Do009064.1, Do029865.1, Do017266.1, Do028484.1, Do012288.1, Do011345.1, Do011599.1, Do014522.1,
Do024196.1, Do022197.1, Do011540.1, Do020803.1, Do024627.1, Do004419.1, Do004338.1, Do019888.1, Do013454.1, Do028840.1, Do023198.1, Do019189.1, Do017290.1, Do022572.1, Do002947.1, Do016955.1, Do024368.1, Do002754.1, Do003631.1, Do001676.1, Do007186.1, Do019587.1, Do028137.1, Do002680.1, Do020563.1,
Do010374.1, Do026555.1, Do025911.1, Do016977.1, Do006331.1, Do025622.1, Do004265.1, Do011477.1, Do026706.1, Do021814.1, Do022528.1, Do002348.1, Do024518.1, Do011185.1, Do016167.1, Do023481.1, Do029012.1, Do016986.1, Do018014.1, Do026069.1, Do028331.1, Do011980.1, Do012057.1, Do003266.1, Do025035.1,
Do019874.1, Do023850.1, Do016609.1, Do020015.1, Do008955.1, Do025270.1, Do025524.1, Do020690.1, Do029166.1, Do011415.1, Do004755.1, Do022001.1, Do023176.1
